A KEGG organism pathway
Organism: Cavia porcellus (domestic guinea pig) (Eukaryotes > Animals > Mammals > Rodents)
Projected from a reference pathway through KEGG orthologs, so not all of it need apply to this organism.

## Interactions and regulation (reference wiring, genes placed by orthology)
  Key: -> activation, -| inhibition, => induced expression, =| repressed expression, --- binding, -+- dissociation, ..> indirect effect, -/- lost interaction, ... state change.
  Cga/Lhb -> Lhcgr
  Lhcgr -> 100732158 [GNAS]/100732436 [GNAS]
  100732158 [GNAS]/100732436 [GNAS] -> Adcy1 group (Adcy1, Adcy2, Adcy3, Adcy4, Adcy5, Adcy6, Adcy7, Adcy8, Adcy9); Pla2g4a group (Pla2g4a, Pla2g4e, Pla2g4d, Pla2g4f)
  Adcy1 group -> 3',5'-Cyclic AMP
  3',5'-Cyclic AMP -> Prkacb/Prkaca; Pla2g4a group; Acot4 group (Acot4, 100719237 [ACOT1_2_4], 100719518 [ACOT1_2_4], 100729928 [ACOT1_2_4], 100730476 [ACOT1_2_4])
  Prkacb/Prkaca => Star; 100729670 [CYP17A]; Hsd3b1/100725531 [HSD3B]/100725801 [HSD3B] (indirect effect)
  Ins -> Insr
  Igf1 -> Igf1r
  Cga/Fshb -> Fshr
  Fshr -> 100732158 [GNAS]/100732436 [GNAS]
  Prkacb/Prkaca => 100721069 [CYP19A]; Hsd17b2/100727454 [AKR1C3]; Hsd17b1/Hsd17b7 (indirect effect)

## Genes
  Hsd17b1 (100718199): estradiol 17-beta-dehydrogenase 1 [K00044; EC 1.1.1.62]
  Hsd3b1 (100379573): 3 beta-hydroxysteroid dehydrogenase/Delta 5-->4-isomerase type 1 [K00070; EC 1.1.1.145, 5.3.3.1]
  100725531: LOW QUALITY PROTEIN: 3 beta-hydroxysteroid dehydrogenase/Delta 5-->4-isomerase-like [K00070; EC 1.1.1.145, 5.3.3.1]
  100725801: 3 beta-hydroxysteroid dehydrogenase/Delta 5-->4-isomerase-like isoform X1 [K00070; EC 1.1.1.145, 5.3.3.1]
  Alox5 (100718093): arachidonate 5-lipoxygenase [K00461; EC 1.13.11.34]
  100716515: cholesterol side-chain cleavage enzyme, mitochondrial [K00498; EC 1.14.15.6]
  100721940: cholesterol side-chain cleavage enzyme, mitochondrial-like [K00498; EC 1.14.15.6]
  100729670: steroid 17-alpha-hydroxylase/17,20 lyase [K00512; EC 1.14.14.19, 1.14.14.32]
  100719237: acyl-coenzyme A thioesterase 1 [K01068; EC 3.1.2.2]
  100719518: acyl-coenzyme A thioesterase 1-like [K01068; EC 3.1.2.2]
  100729928: acyl-coenzyme A thioesterase 1 [K01068; EC 3.1.2.2]
  Acot4 (100730202): acyl-coenzyme A thioesterase 4 [K01068; EC 3.1.2.2]
  100730476: acyl-coenzyme A thioesterase 1-like [K01068; EC 3.1.2.2]
  100727454: aldo-keto reductase family 1 member C23-like protein [K04119; EC 1.1.1.51, 1.1.1.188, 1.1.1.213, 1.1.1.357]
  Fshr (100135523): follicle stimulating hormone receptor [K04247]
  Lhcgr (100731114): lutropin-choriogonadotropic hormone receptor [K04248]
  Prkacb (100712694): cAMP-dependent protein kinase catalytic subunit beta isoform X1 [K04345; EC 2.7.11.11]
  Prkaca (100735694): cAMP-dependent protein kinase catalytic subunit alpha isoform X1 [K04345; EC 2.7.11.11]
  Ins (100379579): insulin precursor [K04526]
  Insr (100718484): insulin receptor isoform X1 [K04527; EC 2.7.10.1]
  100732158: guanine nucleotide-binding protein G(s) subunit alpha [K04632]
  100732436: guanine nucleotide-binding protein G(s) subunit alpha [K04632]
  Igf1r (100734840): insulin-like growth factor 1 receptor [K05087; EC 2.7.10.1]
  Fshb (100135522): follitropin subunit beta [K05250]
  Igf1 (100135551): insulin-like growth factor I precursor [K05459]
  Bmp15 (100732890): bone morphogenetic protein 15 [K05498]
  Cyp1a1 (100135512): cytochrome P450 1A1 [K07408; EC 1.14.14.1]
  100719054: cytochrome P450 1B1 [K07410; EC 1.14.14.1]
  100721069: aromatase [K07434; EC 1.14.14.14]
  Adcy1 (100715672): adenylate cyclase type 1 [K08041; EC 4.6.1.1]
  Adcy2 (100731999): adenylate cyclase type 2 isoform X1 [K08042; EC 4.6.1.1]
  Adcy3 (100725667): adenylate cyclase type 3 [K08043; EC 4.6.1.1]
  Adcy4 (100715532): adenylate cyclase type 4 [K08044; EC 4.6.1.1]
  Adcy5 (100714732): adenylate cyclase type 5 isoform X1 [K08045; EC 4.6.1.1]
  Adcy6 (100731224): adenylate cyclase type 6 isoform X1 [K08046; EC 4.6.1.1]
  Adcy7 (100726699): adenylate cyclase type 7 [K08047; EC 4.6.1.1]
  Adcy8 (100722340): adenylate cyclase type 8 isoform X1 [K08048; EC 4.6.1.1]
  Adcy9 (100717226): adenylate cyclase type 9 isoform X2 [K08049; EC 4.6.1.1]
  Lhb (100379534): lutropin subunit beta [K08521]
  Cga (100135499): glycoprotein hormones alpha chain [K08522]
  Ptgs2 (100135607): prostaglandin G/H synthase 2 precursor [K11987; EC 1.14.99.1]
  Ldlr (100724238): low-density lipoprotein receptor [K12473]
  Hsd17b2 (100731231): estradiol 17-beta-dehydrogenase 2 [K13368; EC 1.1.1.62, 1.1.1.239]
  Hsd17b7 (100729809): 3-keto-steroid reductase [K13373; EC 1.1.1.62, 1.1.1.270]
  Scarb1 (100322870): scavenger receptor class B member 1 isoform X1 [K13885]
  Pla2g4a (100715719): cytosolic phospholipase A2 isoform X1 [K16342; EC 3.1.1.4]
  Pla2g4e (100721732): cytosolic phospholipase A2 epsilon [K16342; EC 3.1.1.4]
  Pla2g4d (100734841): cytosolic phospholipase A2 delta [K16342; EC 3.1.1.4]
  Pla2g4f (100735123): cytosolic phospholipase A2 zeta [K16342; EC 3.1.1.4]
  Bmp6 (100733783): bone morphogenetic protein 6 [K16620]
  Star (100732626): steroidogenic acute regulatory protein, mitochondrial [K16931]

The pathway described above: Ovarian steroidogenesis - Cavia porcellus (domestic guinea pig)
KEGG pathway cpoc04913
Class: Organismal Systems > Endocrine system
